UMP biosynthesis via de novo pathway in Advenella mimigardefordensis DPN7

Class: Pyrimidine metabolism. Proteins placed by automatic annotation (unreviewed entries).

Sub-pathway: (S)-dihydroorotate from bicarbonate
Step 1 of 3: carbamoyl-phosphate synthase (glutamine-hydrolyzing) (EC 6.3.5.5); glutaminase (EC 3.5.1.2). Genes: carA (MIM_c26090, W0PCR4)
  hydrogencarbonate + L-glutamine + 2 ATP + H2O = carbamoyl phosphate + L-glutamate + 2 ADP + phosphate + 2 H(+) [RHEA:18633]
  L-glutamine + H2O = L-glutamate + NH4(+) [RHEA:15889]
Step 1 of 3: carbamoyl-phosphate synthase (glutamine-hydrolyzing) (EC 6.3.5.5); carbamoyl-phosphate synthase (ammonia) (EC 6.3.4.16). Genes: carB (MIM_c26080, W0PIE6)
  hydrogencarbonate + L-glutamine + 2 ATP + H2O = carbamoyl phosphate + L-glutamate + 2 ADP + phosphate + 2 H(+) [RHEA:18633]
  hydrogencarbonate + NH4(+) + 2 ATP = carbamoyl phosphate + 2 ADP + phosphate + 2 H(+) [RHEA:18029]
Step 2 of 3: aspartate carbamoyltransferase (EC 2.1.3.2). Genes: pyrB (MIM_c29550, W0PDS1)
  carbamoyl phosphate + L-aspartate = N-carbamoyl-L-aspartate + phosphate + H(+) [RHEA:20013]
Step 3 of 3: dihydroorotase (EC 3.5.2.3). Genes: pyrC1 (MIM_c09650, W0P874)
  (S)-dihydroorotate + H2O = N-carbamoyl-L-aspartate + H(+) [RHEA:24296]

Sub-pathway: orotate from (S)-dihydroorotate (quinone route)
Step 1 of 1: dihydroorotate dehydrogenase (quinone) (EC 1.3.5.2). Genes: pyrD1 (MIM_c10370, W0PCI1)
  (S)-dihydroorotate + a quinone = orotate + a quinol [RHEA:30187]

Sub-pathway: UMP from orotate
Step 1 of 2: orotate phosphoribosyltransferase (EC 2.4.2.10). Genes: pyrE (MIM_c09000, W0P809)
  orotidine 5'-phosphate + diphosphate = orotate + 5-phospho-alpha-D-ribose 1-diphosphate [RHEA:10380]
Step 2 of 2: orotidine-5'-phosphate decarboxylase (EC 4.1.1.23). Genes: pyrF (MIM_c32070, W0PF47)
  orotidine 5'-phosphate + H(+) = UMP + CO2 [RHEA:11596]

Not placed at a step:
Member. Genes: pyrD2 (MIM_c31670, W0PF15)
  (S)-dihydroorotate + A = orotate + AH2 [RHEA:18073]
